Organism: Candidatus Caldarchaeum subterraneum, genome GCA_000270325.1 (Nitrososphaerota); 7 of 11 orthologous groups of one pathway present.

- ThiD, Hydroxymethylpyrimidine/phosphomethylpyrimidine kinase (COG0351; EC 2.7.1.49;EC 2.7.4.7): CSUB_C1491 (BAJ51342.1, 453 aa)
  4-amino-5-hydroxymethyl-2-methylpyrimidine + ATP = 4-amino-2-methyl-5-(phosphooxymethyl)pyrimidine + ADP + H(+); 4-amino-2-methyl-5-(phosphooxymethyl)pyrimidine + ATP = 4-amino-2-methyl-5-(diphosphooxymethyl)pyrimidine + ADP
- ThiS, Sulfur carrier protein ThiS (COG2104): CSUB_C1012 (BAJ50865.1, 71 aa)
- ThiE, Thiamine monophosphate synthase (COG0352; EC 2.5.1.3): CSUB_C1010 (BAJ50863.1, 209 aa)
  (1) 2-[(2R,5Z)-2-carboxy-4-methylthiazol-5(2H)-ylidene]ethyl phosphate + 4-amino-2-methyl-5-(diphosphooxymethyl)pyrimidine + 2 H(+) = thiamine phosphate + CO2 + diphosphate. (2) 2-(2-carboxy-4-methylthiazol-5-yl)ethyl phosphate + 4-amino-2-methyl-5-(diphosphooxymethyl)pyrimidine + 2 H(+) = thiamine phosphate + CO2 + diphosphate. (3) 4-methyl-5-(2-phosphooxyethyl)-thiazole + 4-amino-2-methyl-5-(diphosphooxymethyl)pyrimidine + H(+) = thiamine phosphate + diphosphate
- ThiI, Adenylyl- and sulfurtransferase ThiI (COG0301; EC 2.8.1.4): CSUB_C1158 (BAJ51010.1, 398 aa)
  [ThiI sulfur-carrier protein]-S-sulfanyl-L-cysteine + a uridine in tRNA + 2 reduced [2Fe-2S]-[ferredoxin] + ATP + H(+) = [ThiI sulfur-carrier protein]-L-cysteine + a 4-thiouridine in tRNA + 2 oxidized [2Fe-2S]-[ferredoxin] + AMP + diphosphate
- ThiG, Thiazole synthase ThiGH, ThiG subunit (COG2022; EC 2.8.1.10): CSUB_C1011 (BAJ50864.1, 232 aa)
  [ThiS sulfur-carrier protein]-C-terminal-Gly-aminoethanethioate + 2-iminoacetate + 1-deoxy-D-xylulose 5-phosphate = [ThiS sulfur-carrier protein]-C-terminal Gly-Gly + 2-[(2R,5Z)-2-carboxy-4-methylthiazol-5(2H)-ylidene]ethyl phosphate + 2 H2O + H(+)
- ThiL, Thiamine monophosphate kinase (COG0611; EC 2.7.4.16): CSUB_C1330 (BAJ51181.1, 319 aa)
  thiamine phosphate + ATP = thiamine diphosphate + ADP
- ThiR, Thiamin biosynthesis enzyme, contains thiamin monophosphate synthase domain (COG1992): CSUB_C1491 (BAJ51342.1, 453 aa), CSUB_C1616 (BAJ51467.1, 276 aa)
Not found in this genome: ThiC (COG0422), ThiH (COG1060), ThiM (COG2145), ThiN (COG1564)

Pathway or system: Thiamine biosynthesis.
